Target: Anapc5
Organism: Mus musculus (translated from human by orthology)
Identifier: Q8BTZ4
Protein name: Anaphase-promoting complex subunit 5

Regulation collected from pathway and interaction resources:
1. Anapc4 (Anaphase-promoting complex subunit 4) activates Anapc5 [CancerCellMap, HINT, NetPath, Wang; PMID 10500174, 12956947, 26083744, 27120157, 27259151, 27509861, 27522463, 31455778, 32307883, 33789095, 33961781, 35271311, 37735619]
2. Cdc23 activates Anapc5 [CancerCellMap, HINT, NetPath, Wang; PMID 10500174, 26083744, 26496610, 27120157, 27259151, 27509861, 27522463, 31455778, 32307883, 33789095, 33961781, 35271311, 37735619]
3. Anapc1 (Anaphase-promoting complex subunit 1) activates Anapc5 [CancerCellMap, HINT, NetPath, Wang; PMID 10500174, 12956947, 26083744, 27120157, 27259151, 27509861, 27522463, 31455778, 32307883, 33789095, 33961781, 37735619]
4. Cdk1 (Cyclin-dependent kinase 1) activates Anapc5 [ACSN, Wang; PMID 12124778, 15279786, 15917306, 17303408, 17660363, 18590585, 19652693, 7575488]
5. Fbxo5 (F-box only protein 5) inhibits Anapc5 [ACSN, HINT; PMID 15279786, 17303408, 17660363, 18590585, 7575488, 16921029, 26083744, 33961781]
6. Cdc20 (Cell division cycle protein 20 homolog) activates Anapc5 [HINT, Wang; PMID 12956947, 27120157, 27509861, 27522463, 31455778, 32307883, 33961781]
7. Cdc14a (Dual specificity protein phosphatase CDC14A) inhibits Anapc5 [ACSN, Wang; PMID 15279786, 17303408, 17660363, 18590585, 20144767, 7575488]
8. Cdc27 (Cell division cycle protein 27 homolog) activates Anapc5 [CancerCellMap, HINT, NetPath, SPIKE, Wang; PMID 10500174, 20360068, 21241890, 33961781, 35271311, 16189514]
9. Anapc2 (Anaphase-promoting complex subunit 2) activates Anapc5 [CancerCellMap, HINT, NetPath, Wang; PMID 10500174, 12956947, 26083744, 33961781, 35271311]
10. Cdc16 (Cell division cycle protein 16 homolog) activates Anapc5 [CancerCellMap, HINT, NetPath, Wang; PMID 10500174, 26496610, 33961781, 35271311]
11. Fzr1 (Fizzy-related protein homolog) activates Anapc5 [CancerCellMap, HINT, NetPath, Wang; PMID 10500174, 12956947, 26083744, 33961781]
12. Plk1 (Serine/threonine-protein kinase PLK1) activates Anapc5 [ACSN, Wang; PMID 18931676, 19270156, 19622404, 19686080]
13. Anapc13 (Anaphase-promoting complex subunit 13) activates Anapc5 [HINT, Wang; PMID 31455778, 33961781, 37735619]
14. Ccnb1 (G2/mitotic-specific cyclin-B1) activates Anapc5 [HINT, Wang; PMID 20080579, 22193957]
15. Cdc26 (Anaphase-promoting complex subunit CDC26) activates Anapc5 [HINT, Wang; PMID 33961781, 35271311]
16. Anapc10 (Anaphase-promoting complex subunit 10) activates Anapc5 [CancerCellMap, NetPath, Wang; PMID 10500174]
17. Anapc7 (Anaphase-promoting complex subunit 7) activates Anapc5 [NetPath, Wang; PMID 10500174]
18. Myc (Myc proto-oncogene protein) activates Anapc5 [SPIKE; PMID 17093053]
19. Tgfbr1 (TGF-beta receptor type-1) acts on Anapc5 [HPRD, PhosphoPoint; PMID 15761153]
20. Signalling regulators without a cited paper, each activates Anapc5: Adrm1, Adrm1b, Anapc11, Cdc14b, Chp1, Chp2, Ide, Pomp, Ppp3ca, Ppp3cb, Ppp3cc, Ppp3r1, Ppp3r2, Psma1, Psma2, Psma3, Psma4, Psma5, Psma7, Psma8, Psmb1, Psmb10, Psmb11, Psmb2, Psmb3, Psmb4, Psmb5, Psmb6, Psmb7, Psmb8, Psmb9, Psmc1, Psmc2, Psmc3, Psmc4, Psmc5, Psmc6, Psmd1, Psmd10, Psmd11, Psmd12, Psmd13, Psmd14, Psmd2, Psmd3, Psmd4, Psmd5, Psmd6, Psmd7, Psmd8, Psmd9, Psme1, Psme2, Psme3, Psme4, Psmf1, Rad23b, Sem1, Slc10a2, Ube3a, Ube3c, Ubqln1, Ubr1, Ubxn1, Uchl5 [Wang]
21. Signalling regulators without a cited paper, each inhibits Anapc5: Bub1b, Bub3, Ccne1, Ccne2, Cdk2, Mad2l1, Mad2l2 [Wang]
22. Esr1 (Estrogen receptor) regulates transcription of Anapc5 [HTRIdb; PMID 18414489]
23. Binding partners, no direction known: Anapc5 [CancerCellMap, NetPath; PMID 10500174]; Pabpc1 [HPRD, Lit-BM-17; PMID 15082755]; Zbtb16 [HPRD, SPIKE; PMID 16169070]